NAD(+) biosynthesis in Rummeliibacillus stabekisii

Class: Cofactor biosynthesis. Proteins placed by automatic annotation (unreviewed entries).

Sub-pathway: nicotinate D-ribonucleotide from nicotinate
Step 1 of 1: nicotinate phosphoribosyltransferase (EC 6.3.4.21). Genes: ATY39_12130 (A0A143HEC4)
  5-phospho-alpha-D-ribose 1-diphosphate + nicotinate + ATP + H2O = nicotinate beta-D-ribonucleotide + ADP + phosphate + diphosphate [RHEA:36163]

Sub-pathway: deamido-NAD(+) from nicotinate D-ribonucleotide
Step 1 of 1: nicotinate-nucleotide adenylyltransferase (EC 2.7.7.18). Genes: nadD (ATY39_04120, A0A143HB83)
  nicotinate beta-D-ribonucleotide + ATP + H(+) = deamido-NAD(+) + diphosphate [RHEA:22860]

Sub-pathway: NAD(+) from deamido-NAD(+) (ammonia route)
Step 1 of 1: NAD(+) synthase (EC 6.3.1.5). Genes: nadE (ATY39_12125, A0A143HEC7)
  deamido-NAD(+) + NH4(+) + ATP = AMP + diphosphate + NAD(+) + H(+) [RHEA:21188]

Sub-pathway: quinolinate from L-kynurenine
Step 2 of 3: kynureninase (EC 3.7.1.3). Genes: kynU (ATY39_11500, A0A143HFH5)
  3-hydroxy-L-kynurenine + H2O = 3-hydroxyanthranilate + L-alanine + H(+) [RHEA:25143]
  L-kynurenine + H2O = anthranilate + L-alanine + H(+) [RHEA:16813]
